Glycerolipid metabolism - Bacteroides stercoris
KEGG pathway bste00561
Organism: Bacteroides stercoris (Prokaryotes > Bacteria > Bacteroidota > Bacteroides)
Genes are placed on KEGG's reference pathway by orthology. The organism may not use every step.
Class: Metabolism > Lipid metabolism

## Reactions
  1-Acyl-sn-glycerol 3-phosphate => Phosphatidate. Phosphatidate + CoA <=> 1-Acyl-sn-glycerol 3-phosphate + Acyl-CoA (R02241, EC 2.3.1.51). Catalysed by 1-acyl-sn-glycerol-3-phosphate acyltransferase: K6V31_00100.
  1,2-Diacyl-sn-glycerol => Phosphatidate. ATP + 1,2-Diacyl-sn-glycerol <=> ADP + Phosphatidate (R02240, EC 2.7.1.107). Catalysed by diacylglycerol kinase (ATP): K6V31_03480.
  D-Glycerate => 2-Phospho-D-glycerate. D-Glycerate + ATP <=> 2-Phospho-D-glycerate + ADP (R08572, EC 2.7.1.165). Catalysed by glycerate 2-kinase: K6V31_01695, K6V31_12480.
